Glycerolipid metabolism in Mus caroli
Subsystem of 10089 (GEMsforTrophicLevels), a genome-scale metabolic model of Mus caroli. It holds 76 reactions and 65 genes.

1. HMR_0453, EC 1.1.1.1, 1.1.1.2, 1.1.1.21, 1.1.1.72
   glyceraldehyde + H+ + NADPH <=> glycerol + NADP+  (cytosol)
   Genes: Adh7 or Adh1c or LOC110291937 or Akr1a1 or LOC110296013 or LOC110295915 or LOC110295916
   Evidence: PMID 11716357, 6753936, 6815419, 8916913, 9693960

2. HMR_0456, EC 1.2.1.3
   glyceraldehyde + H2O + NAD+ => glycerate + 2 H+ + NADH  (cytosol)
   Genes: Aldh9a1 or Aldh3a2 or Aldh7a1 or Aldh1b1 or MGP_CAROLIEiJ_G0027688
   Evidence: PMID 12705826, 170276, 6189823, 6285247, 8155713

3. HMR_0458, EC 1.1.1.1, 1.1.1.2, 1.1.1.21, 1.1.1.72
   glycerol + NADP+ => glyceraldehyde + H+ + NADPH  (mitochondria)
   Genes: Adh7 or Adh1c or LOC110291937 or Akr1a1 or LOC110296013 or LOC110295915 or LOC110295916
   Evidence: PMID 11716357, 6753936, 6815419, 8916913, 9693960

4. HMR_0459, EC 1.2.1.3
   glyceraldehyde + H2O + NAD+ => glycerate + 2 H+ + NADH  (mitochondria)
   Genes: Aldh9a1 or Aldh3a2 or Aldh7a1 or Aldh1b1 or MGP_CAROLIEiJ_G0027688
   Evidence: PMID 12705826, 170276, 6189823, 6285247, 8155713

5. HMR_0463, EC 3.1.1.4
   H2O + PC-LD pool => 2-lysolecithin pool + H+ + fatty acid pool  (endoplasmic reticulum)
   Genes: Pla2g2a or Pla2g4a or MGP_CAROLIEiJ_G0015343 or Pla2g3 or Pla2g6 or LOC110311666 or LOC110285658 or MGP_CAROLIEiJ_G0024158 or MGP_CAROLIEiJ_G0024159 or Pla2g4e or Pla2g4d or Pla2g4f or Pla2g12a or Pla2g2c or Pla2g2f or Pla2g2d or Pla2g5 or Pla2g2e or MGP_CAROLIEiJ_G0027102 or Pla2g1b or Pla2g4c
   Evidence: PMID 11275266, 14744027, 7356635

6. HMR_0486, EC 2.3.1.15
   lauroyl-CoA + sn-glycerol-3-phosphate => 1-acylglycerol-3P-laur + CoA  (cytosol)
   Genes: Gpam or LOC110284259 or Gpat3 or MGP_CAROLIEiJ_G0030906
   Evidence: PMID 12573444, 17170135, 17389595

7. HMR_0487, EC 2.3.1.15
   sn-glycerol-3-phosphate + tridecanoyl-CoA => 1-acylglycerol-3P-tridec + CoA  (cytosol)
   Genes: Gpam or LOC110284259 or Gpat3 or MGP_CAROLIEiJ_G0030906
   Evidence: PMID 12573444, 17170135, 17389595

8. HMR_0488, EC 2.3.1.15
   myristoyl-CoA + sn-glycerol-3-phosphate => 1-acylglycerol-3P-myrist + CoA  (cytosol)
   Genes: Gpam or LOC110284259 or Gpat3 or MGP_CAROLIEiJ_G0030906
   Evidence: PMID 12573444, 17170135, 17389595

9. HMR_0489, EC 2.3.1.15
   (9E)-tetradecenoyl-CoA + sn-glycerol-3-phosphate => 1-acylglycerol-3P-9-tetrade + CoA  (cytosol)
   Genes: Gpam or LOC110284259 or Gpat3 or MGP_CAROLIEiJ_G0030906
   Evidence: PMID 12573444, 17170135, 17389595

10. HMR_0490, EC 2.3.1.15
   (7Z)-tetradecenoyl-CoA + sn-glycerol-3-phosphate => 1-acylglycerol-3P-7-tetrade + CoA  (cytosol)
   Genes: Gpam or LOC110284259 or Gpat3 or MGP_CAROLIEiJ_G0030906
   Evidence: PMID 12573444, 17170135, 17389595

11. HMR_0491, EC 2.3.1.15
   5-tetradecenoyl-CoA + sn-glycerol-3-phosphate => 1-acylglycerol-3P-5-tetrade + CoA  (cytosol)
   Genes: Gpam or LOC110284259 or Gpat3 or MGP_CAROLIEiJ_G0030906
   Evidence: PMID 12573444, 17170135, 17389595

12. HMR_0492, EC 2.3.1.15
   pentadecanoyl-CoA + sn-glycerol-3-phosphate => 1-acylglycerol-3P-pentade + CoA  (cytosol)
   Genes: Gpam or LOC110284259 or Gpat3 or MGP_CAROLIEiJ_G0030906
   Evidence: PMID 12573444, 17170135, 17389595

13. HMR_0493, EC 2.3.1.15
   palmitoyl-CoA + sn-glycerol-3-phosphate => 1-acylglycerol-3P-palm + CoA  (cytosol)
   Genes: Gpam or LOC110284259 or Gpat3 or MGP_CAROLIEiJ_G0030906
   Evidence: PMID 12573444, 17170135, 17389595

14. HMR_0494, EC 2.3.1.15
   palmitoleoyl-CoA + sn-glycerol-3-phosphate => 1-acylglycerol-3P-palmn + CoA  (cytosol)
   Genes: Gpam or LOC110284259 or Gpat3 or MGP_CAROLIEiJ_G0030906
   Evidence: PMID 12573444, 17170135, 17389595

15. HMR_0495, EC 2.3.1.15
   7-hexadecenoyl-CoA + sn-glycerol-3-phosphate => 1-acylglycerol-3P-7-hexade + CoA  (cytosol)
   Genes: Gpam or LOC110284259 or Gpat3 or MGP_CAROLIEiJ_G0030906
   Evidence: PMID 12573444, 17170135, 17389595

16. HMR_0496, EC 2.3.1.15
   heptadecanoyl-CoA + sn-glycerol-3-phosphate => 1-acylglycerol-3P-heptade + CoA  (cytosol)
   Genes: Gpam or LOC110284259 or Gpat3 or MGP_CAROLIEiJ_G0030906
   Evidence: PMID 12573444, 17170135, 17389595

17. HMR_0497, EC 2.3.1.15
   (10Z)-heptadecenoyl-CoA + sn-glycerol-3-phosphate => 1-acylglycerol-3P-10-heptade + CoA  (cytosol)
   Genes: Gpam or LOC110284259 or Gpat3 or MGP_CAROLIEiJ_G0030906
   Evidence: PMID 12573444, 17170135, 17389595

18. HMR_0498, EC 2.3.1.15
   9-heptadecenoyl-CoA + sn-glycerol-3-phosphate => 1-acylglycerol-3P-9-heptade + CoA  (cytosol)
   Genes: Gpam or LOC110284259 or Gpat3 or MGP_CAROLIEiJ_G0030906
   Evidence: PMID 12573444, 17170135, 17389595

19. HMR_0499, EC 2.3.1.15
   sn-glycerol-3-phosphate + stearoyl-CoA => 1-acylglycerol-3P-stea + CoA  (cytosol)
   Genes: Gpam or LOC110284259 or Gpat3 or MGP_CAROLIEiJ_G0030906
   Evidence: PMID 12573444, 17170135, 17389595

20. HMR_0500, EC 2.3.1.15
   (13Z)-octadecenoyl-CoA + sn-glycerol-3-phosphate => 1-acylglycerol-3P-13-octade + CoA  (cytosol)
   Genes: Gpam or LOC110284259 or Gpat3 or MGP_CAROLIEiJ_G0030906
   Evidence: PMID 12573444, 17170135, 17389595

21. HMR_0501, EC 2.3.1.15
   cis-vaccenoyl-CoA + sn-glycerol-3-phosphate => 1-acylglycerol-3P-cis-vac + CoA  (cytosol)
   Genes: Gpam or LOC110284259 or Gpat3 or MGP_CAROLIEiJ_G0030906
   Evidence: PMID 12573444, 17170135, 17389595

22. HMR_0502, EC 2.3.1.15
   oleoyl-CoA + sn-glycerol-3-phosphate => 1-acylglycerol-3P-ol + CoA  (cytosol)
   Genes: Gpam or LOC110284259 or Gpat3 or MGP_CAROLIEiJ_G0030906
   Evidence: PMID 12573444, 17170135, 17389595

23. HMR_0503, EC 2.3.1.15
   (9E)-octadecenoyl-CoA + sn-glycerol-3-phosphate => 1-acylglycerol-3P-9-octade + CoA  (cytosol)
   Genes: Gpam or LOC110284259 or Gpat3 or MGP_CAROLIEiJ_G0030906
   Evidence: PMID 12573444, 17170135, 17389595

24. HMR_0504, EC 2.3.1.15
   (7Z)-octadecenoyl-CoA + sn-glycerol-3-phosphate => 1-acylglycerol-3P-7-octade + CoA  (cytosol)
   Genes: Gpam or LOC110284259 or Gpat3 or MGP_CAROLIEiJ_G0030906
   Evidence: PMID 12573444, 17170135, 17389595

25. HMR_0505, EC 2.3.1.15
   (6Z,9Z)-octadecadienoyl-CoA + sn-glycerol-3-phosphate => 1-acylglycerol-3P-6,9-octa + CoA  (cytosol)
   Genes: Gpam or LOC110284259 or Gpat3 or MGP_CAROLIEiJ_G0030906
   Evidence: PMID 12573444, 17170135, 17389595

26. HMR_0506, EC 2.3.1.15
   nonadecanoyl-CoA + sn-glycerol-3-phosphate => 1-acylglycerol-3P-nanode + CoA  (cytosol)
   Genes: Gpam or LOC110284259 or Gpat3 or MGP_CAROLIEiJ_G0030906

27. HMR_0507, EC 2.3.1.15
   eicosanoyl-CoA + sn-glycerol-3-phosphate => 1-acylglycerol-3P-eico + CoA  (cytosol)
   Genes: Gpam or LOC110284259 or Gpat3 or MGP_CAROLIEiJ_G0030906
   Evidence: PMID 12573444, 17170135, 17389595

28. HMR_0508, EC 2.3.1.15
   (13Z)-eicosenoyl-CoA + sn-glycerol-3-phosphate => 1-acylglycerol-3P-13-eicose + CoA  (cytosol)
   Genes: Gpam or LOC110284259 or Gpat3 or MGP_CAROLIEiJ_G0030906
   Evidence: PMID 12573444, 17170135, 17389595

29. HMR_0509, EC 2.3.1.15
   (11Z)-eicosenoyl-CoA + sn-glycerol-3-phosphate => 1-acylglycerol-3P-11-eico + CoA  (cytosol)
   Genes: Gpam or LOC110284259 or Gpat3 or MGP_CAROLIEiJ_G0030906
   Evidence: PMID 12573444, 17170135, 17389595

30. HMR_0510, EC 2.3.1.15
   9-eicosenoyl-CoA + sn-glycerol-3-phosphate => 1-acylglycerol-3P-9-eicose + CoA  (cytosol)
   Genes: Gpam or LOC110284259 or Gpat3 or MGP_CAROLIEiJ_G0030906
   Evidence: PMID 12573444, 17170135, 17389595

31. HMR_0511, EC 2.3.1.15
   (8Z,11Z)-eicosadienoyl-CoA + sn-glycerol-3-phosphate => 1-acylglycerol-3P-8,11-eico + CoA  (cytosol)
   Genes: Gpam or LOC110284259 or Gpat3 or MGP_CAROLIEiJ_G0030906
   Evidence: PMID 12573444, 17170135, 17389595

32. HMR_0512, EC 2.3.1.15
   (5Z,8Z,11Z)-eicosatrienoyl-CoA + sn-glycerol-3-phosphate => 1-acylglycerol-3P-5,8,11-eico + CoA  (cytosol)
   Genes: Gpam or LOC110284259 or Gpat3 or MGP_CAROLIEiJ_G0030906
   Evidence: PMID 12573444, 17170135, 17389595

33. HMR_0513, EC 2.3.1.15
   heneicosanoyl-CoA + sn-glycerol-3-phosphate => 1-acylglycerol-3P-heneico + CoA  (cytosol)
   Genes: Gpam or LOC110284259 or Gpat3 or MGP_CAROLIEiJ_G0030906

34. HMR_0514, EC 2.3.1.15
   docosanoyl-CoA + sn-glycerol-3-phosphate => 1-acylglycerol-3P-docosa + CoA  (cytosol)
   Genes: Gpam or LOC110284259 or Gpat3 or MGP_CAROLIEiJ_G0030906
   Evidence: PMID 12573444, 17170135, 17389595

35. HMR_0515, EC 2.3.1.15
   (13Z)-docosenoyl-CoA + sn-glycerol-3-phosphate => 1-acylglycerol-3P-13-docose + CoA  (cytosol)
   Genes: Gpam or LOC110284259 or Gpat3 or MGP_CAROLIEiJ_G0030906
   Evidence: PMID 12573444, 17170135, 17389595

36. HMR_0516, EC 2.3.1.15
   (11Z)-docosenoyl-CoA + sn-glycerol-3-phosphate => 1-acylglycerol-3P-11-docose + CoA  (cytosol)
   Genes: Gpam or LOC110284259 or Gpat3 or MGP_CAROLIEiJ_G0030906
   Evidence: PMID 12573444, 17170135, 17389595

37. HMR_0517, EC 2.3.1.15
   sn-glycerol-3-phosphate + tricosanoyl-CoA => 1-acylglycerol-3P-trico + CoA  (cytosol)
   Genes: Gpam or LOC110284259 or Gpat3 or MGP_CAROLIEiJ_G0030906
   Evidence: PMID 12573444, 17170135, 17389595

38. HMR_0518, EC 2.3.1.15
   sn-glycerol-3-phosphate + tetracosanoyl-CoA => 1-acylglycerol-3P-tetraco + CoA  (cytosol)
   Genes: Gpam or LOC110284259 or Gpat3 or MGP_CAROLIEiJ_G0030906
   Evidence: PMID 12573444, 17170135, 17389595

39. HMR_0519, EC 2.3.1.15
   (15Z)-tetracosenoyl-CoA + sn-glycerol-3-phosphate => 1-acylglycerol-3P-15-tetra + CoA  (cytosol)
   Genes: Gpam or LOC110284259 or Gpat3 or MGP_CAROLIEiJ_G0030906
   Evidence: PMID 12573444, 17170135, 17389595

40. HMR_0520, EC 2.3.1.15
   hexacosanoyl-CoA + sn-glycerol-3-phosphate => 1-acylglycerol-3P-hexacosa + CoA  (cytosol)
   Genes: Gpam or LOC110284259 or Gpat3 or MGP_CAROLIEiJ_G0030906
   Evidence: PMID 12573444, 17170135, 17389595

41. HMR_0521, EC 2.3.1.15
   hexacosenoyl-CoA + sn-glycerol-3-phosphate => 1-acylglycerol-3P-hexecose + CoA  (cytosol)
   Genes: Gpam or LOC110284259 or Gpat3 or MGP_CAROLIEiJ_G0030906
   Evidence: PMID 12573444, 17170135, 17389595

42. HMR_0522, EC 2.3.1.15
   linolenoyl-CoA + sn-glycerol-3-phosphate => 1-acylglycerol-3P-linolen + CoA  (cytosol)
   Genes: Gpam or LOC110284259 or Gpat3 or MGP_CAROLIEiJ_G0030906
   Evidence: PMID 12573444, 17170135, 17389595

43. HMR_0523, EC 2.3.1.15
   (6Z,9Z,12Z,15Z)-octadecatetraenoyl-CoA + sn-glycerol-3-phosphate => 1-acylglycerol-3P-6,9,12,15-octa + CoA  (cytosol)
   Genes: Gpam or LOC110284259 or Gpat3 or MGP_CAROLIEiJ_G0030906
   Evidence: PMID 12573444, 17170135, 17389595

44. HMR_0524, EC 2.3.1.15
   (8Z,11Z,14Z,17Z)-eicosatetraenoyl-CoA + sn-glycerol-3-phosphate => 1-acylglycerol-3P-8,11,14,17-eico + CoA  (cytosol)
   Genes: Gpam or LOC110284259 or Gpat3 or MGP_CAROLIEiJ_G0030906
   Evidence: PMID 12573444, 17170135, 17389595

45. HMR_0525, EC 2.3.1.15
   (5Z,8Z,11Z,14Z,17Z)-eicosapentaenoyl-CoA + sn-glycerol-3-phosphate => 1-acylglycerol-3P-5,8,11,14,17-eico + CoA  (cytosol)
   Genes: Gpam or LOC110284259 or Gpat3 or MGP_CAROLIEiJ_G0030906
   Evidence: PMID 12573444, 17170135, 17389595

46. HMR_0526, EC 2.3.1.15
   (7Z,10Z,13Z,16Z,19Z)-docosapentaenoyl-CoA + sn-glycerol-3-phosphate => 1-acylglycerol-3P-7,10,13,16,19-docosa + CoA  (cytosol)
   Genes: Gpam or LOC110284259 or Gpat3 or MGP_CAROLIEiJ_G0030906
   Evidence: PMID 12573444, 17170135, 17389595

47. HMR_0527, EC 2.3.1.15
   (9Z,12Z,15Z,18Z,21Z)-tetracosapentaenoyl-CoA + sn-glycerol-3-phosphate => 1-acylglycerol-3P-9,12,15,18,21-tetra + CoA  (cytosol)
   Genes: Gpam or LOC110284259 or Gpat3 or MGP_CAROLIEiJ_G0030906
   Evidence: PMID 12573444, 17170135, 17389595

48. HMR_0528, EC 2.3.1.15
   (6Z,9Z,12Z,15Z,18Z,21Z)-tetracosahexaenoyl-CoA + sn-glycerol-3-phosphate => 1-acylglycerol-3P-6,9,12,15,18,21-tetra + CoA  (cytosol)
   Genes: Gpam or LOC110284259 or Gpat3 or MGP_CAROLIEiJ_G0030906
   Evidence: PMID 12573444, 17170135, 17389595

49. HMR_0529, EC 2.3.1.15
   (4Z,7Z,10Z,13Z,16Z,19Z)-docosahexaenoyl-CoA + sn-glycerol-3-phosphate => 1-acylglycerol-3P-4,7,10,13,16,19-doco + CoA  (cytosol)
   Genes: Gpam or LOC110284259 or Gpat3 or MGP_CAROLIEiJ_G0030906
   Evidence: PMID 12573444, 17170135, 17389595

50. HMR_0530, EC 2.3.1.15
   (11Z,14Z,17Z)-eicosatrienoyl-CoA + sn-glycerol-3-phosphate => 1-acylglycerol-3P-11,14,17-eico + CoA  (cytosol)
   Genes: Gpam or LOC110284259 or Gpat3 or MGP_CAROLIEiJ_G0030906
   Evidence: PMID 12573444, 17170135, 17389595

51. HMR_0531, EC 2.3.1.15
   13,16,19-docosatrienoyl-CoA + sn-glycerol-3-phosphate => 1-acylglycerol-3P-13,16,19-doco + CoA  (cytosol)
   Genes: Gpam or LOC110284259 or Gpat3 or MGP_CAROLIEiJ_G0030906
   Evidence: PMID 12573444, 17170135, 17389595

52. HMR_0532, EC 2.3.1.15
   10,13,16,19-docosatetraenoyl-CoA + sn-glycerol-3-phosphate => 1-acylglycerol-3P-10,13,16,19-doco + CoA  (cytosol)
   Genes: Gpam or LOC110284259 or Gpat3 or MGP_CAROLIEiJ_G0030906
   Evidence: PMID 12573444, 17170135, 17389595

53. HMR_0533, EC 2.3.1.15
   12,15,18,21-tetracosatetraenoyl-CoA + sn-glycerol-3-phosphate => 1-acylglycerol-3P-12,15,18,21-tetra + CoA  (cytosol)
   Genes: Gpam or LOC110284259 or Gpat3 or MGP_CAROLIEiJ_G0030906
   Evidence: PMID 12573444, 17170135, 17389595

54. HMR_0534, EC 2.3.1.15
   linoleoyl-CoA + sn-glycerol-3-phosphate => 1-acylglycerol-3P-lin + CoA  (cytosol)
   Genes: Gpam or LOC110284259 or Gpat3 or MGP_CAROLIEiJ_G0030906
   Evidence: PMID 12573444, 17170135, 17389595

55. HMR_0535, EC 2.3.1.15
   gamma-linolenoyl-CoA + sn-glycerol-3-phosphate => 1-acylglycerol-3P-gamma-lin + CoA  (cytosol)
   Genes: Gpam or LOC110284259 or Gpat3 or MGP_CAROLIEiJ_G0030906
   Evidence: PMID 12573444, 17170135, 17389595

56. HMR_0536, EC 2.3.1.15
   dihomo-gamma-linolenoyl-CoA + sn-glycerol-3-phosphate => 1-acylglycerol-3P-dihomo-gamma + CoA  (cytosol)
   Genes: Gpam or LOC110284259 or Gpat3 or MGP_CAROLIEiJ_G0030906
   Evidence: PMID 12573444, 17170135, 17389595

57. HMR_0537, EC 2.3.1.15
   arachidonyl-CoA + sn-glycerol-3-phosphate => 1-acylglycerol-3P-arach + CoA  (cytosol)
   Genes: Gpam or LOC110284259 or Gpat3 or MGP_CAROLIEiJ_G0030906
   Evidence: PMID 12573444, 17170135, 17389595

58. HMR_0538, EC 2.3.1.15
   (7Z,10Z,13Z,16Z)-docosatetraenoyl-CoA + sn-glycerol-3-phosphate => 1-acylglycerol-3P-7,10,13,16-docosa + CoA  (cytosol)
   Genes: Gpam or LOC110284259 or Gpat3 or MGP_CAROLIEiJ_G0030906
   Evidence: PMID 12573444, 17170135, 17389595

59. HMR_0539, EC 2.3.1.15
   (9Z,12Z,15Z,18Z)-tetracosatetraenoyl-CoA + sn-glycerol-3-phosphate => 1-acylglycerol-3P-9,12,15,18-tetraco + CoA  (cytosol)
   Genes: Gpam or LOC110284259 or Gpat3 or MGP_CAROLIEiJ_G0030906
   Evidence: PMID 12573444, 17170135, 17389595

60. HMR_0540, EC 2.3.1.15
   (6Z,9Z,12Z,15Z,18Z)-tetracosapentaenoyl-CoA + sn-glycerol-3-phosphate => 1-acylglycerol-3P-6,9,12,15,18-tetraco + CoA  (cytosol)
   Genes: Gpam or LOC110284259 or Gpat3 or MGP_CAROLIEiJ_G0030906
   Evidence: PMID 12573444, 17170135, 17389595

61. HMR_0541, EC 2.3.1.15
   (4Z,7Z,10Z,13Z,16Z)-docosapentaenoyl-CoA + sn-glycerol-3-phosphate => 1-acylglycerol-3P-4,7,10,13,16-docosa + CoA  (cytosol)
   Genes: Gpam or LOC110284259 or Gpat3 or MGP_CAROLIEiJ_G0030906
   Evidence: PMID 12573444, 17170135, 17389595

62. HMR_0542, EC 2.3.1.15
   (11Z,14Z)-eicosadienoyl-CoA + sn-glycerol-3-phosphate => 1-acylglycerol-3P-11,14-eicosa + CoA  (cytosol)
   Genes: Gpam or LOC110284259 or Gpat3 or MGP_CAROLIEiJ_G0030906
   Evidence: PMID 12573444, 17170135, 17389595

63. HMR_0543, EC 2.3.1.15
   (13Z,16Z)-docosadienoyl-CoA + sn-glycerol-3-phosphate => 1-acylglycerol-3P-13,16-docosa + CoA  (cytosol)
   Genes: Gpam or LOC110284259 or Gpat3 or MGP_CAROLIEiJ_G0030906
   Evidence: PMID 12573444, 17170135, 17389595

64. HMR_0544, EC 2.3.1.15
   10,13,16-docosatrienoyl-CoA + sn-glycerol-3-phosphate => 1-acylglycerol-3P-10,13,16-docosa + CoA  (cytosol)
   Genes: Gpam or LOC110284259 or Gpat3 or MGP_CAROLIEiJ_G0030906
   Evidence: PMID 12573444, 17170135, 17389595

65. HMR_0673, EC 2.7.1.94
   1-acylglycerol-LD-TG1 pool + ATP => ADP + H+ + 1-acylglycerol-3P pool  (cytosol)
   Genes: Agk

66. HMR_0588, EC 2.3.1.51
   1-acylglycerol-3P pool + acyl-CoA pool => CoA + phosphatidate-LD-TAG pool  (cytosol)
   Genes: Agpat3 or Mboat2 or Mboat1 or Agpat4 or Agpat1 or Lclat1 or Agpat2 or MGP_CAROLIEiJ_G0030864 or Abhd5
   Evidence: PMID 16620771

67. HMR_0596, EC 3.1.3.4
   H2O + phosphatidate-LD-TAG pool => 1,2-diacylglycerol-LD-TAG pool + Pi  (cytosol)
   Genes: Plpp2 or Plppr3 or Lpin1 or Plpp1 or Lpin2 or Lpin3 or Plppr4 or Plpp3 or Plpp4 or Plpp5 or Plppr2
   Evidence: PMID 15258914, 8403799

68. HMR_0674, EC 2.7.1.94
   1-acylglycerol-LD-PC pool + ATP => ADP + H+ + 1-acylglycerol-3P pool  (cytosol)
   Genes: Agk

69. HMR_0675, EC 2.7.1.94
   1-acylglycerol-LD-PE pool + ATP => ADP + H+ + 1-acylglycerol-3P pool  (cytosol)
   Genes: Agk

70. HMR_0676, EC 2.7.1.94
   1-acylglycerol-LD-PS pool + ATP => ADP + H+ + 1-acylglycerol-3P pool  (cytosol)
   Genes: Agk

71. HMR_0677, EC 2.7.1.94
   1-acylglycerol-LD-PI pool + ATP => ADP + H+ + 1-acylglycerol-3P pool  (cytosol)
   Genes: Agk

72. Acylglycerol Kinase, EC 2.7.1.94
   1-acylglycerol-LD-SM pool + ATP => ADP + H+ + 1-acylglycerol-3P pool  (cytosol)
   Genes: Agk

73. HMR_4296, EC 4.2.3.2
   ethanolamine-phosphate + H2O => acetaldehyde + H+ + NH3 + Pi  (cytosol)
   Genes: Etnppl
   Evidence: PMID 5498429

74. HMR_4390, EC 3.1.3.1
   DHAP + H2O <=> glycerone + Pi  (extracellular)
   Genes: LOC110297196 or LOC110298599 or LOC110298263 or Alpl
   Evidence: PMID 1730777, 3042787

75. HMR_5254, EC 3.1.1.4
   H2O + PC-LD pool => 2-lysolecithin pool + H+ + fatty acid pool  (lysosome)
   Genes: Pla2g2a or Pla2g4a or MGP_CAROLIEiJ_G0015343 or Pla2g3 or Pla2g6 or LOC110311666 or LOC110285658 or MGP_CAROLIEiJ_G0024158 or MGP_CAROLIEiJ_G0024159 or Pla2g4e or Pla2g4d or Pla2g4f or Pla2g12a or Pla2g2c or Pla2g2f or Pla2g2d or Pla2g5 or Pla2g2e or MGP_CAROLIEiJ_G0027102 or Pla2g1b or Pla2g4c
   Evidence: PMID 11275266, 14744027, 7356635

76. HMR_7599, EC 2.7.8.1
   1-alkyl-2-acylglycerol + CDP-ethanolamine => 1-alkyl-2-acylglycerophosphoethanolamine + CMP + H+  (cytosol)
   Genes: Cept1 or MGP_CAROLIEiJ_G0027055